Organism: Rhodobacter sphaeroides 2.4.1
Source: GCF_000012905Cyc 28.1 (computationally predicted pathway/genome database)

Reaction steps:
1. formaldehyde + glutathione => S-(hydroxymethyl)glutathione (EC 4.4.1.22; spontaneous)
   enzyme: glutathione-dependent formaldehyde-activating enzyme, encoded by RSP_2575
2. S-(hydroxymethyl)glutathione + NAD(P)+ => S-formylglutathione + NAD(P)H + H+ (EC 1.1.1.284)
   enzyme: Putative Glutathione-dependent formaldehyde dehydrogenase, encoded by fdh (RSP_3104)
   enzyme: Alcohol dehydrogenase class III, encoded by adhI (RSP_2576)
3. S-formylglutathione + H2O => H+ + formate + glutathione (EC 3.1.2.12)
   enzyme: S-formylglutathione hydrolase, encoded by fghA (RSP_0852)

Genes (4): RSP_2575, fdh, adhI, fghA

The pathway described above is: formaldehyde oxidation II (glutathione-dependent)

Identifier: PWY-1801
Synonyms: formaldehyde oxidation II (GSH-dependent)
Pathway class: Formaldehyde Oxidation
Linked pathways: formate -> formate oxidation to CO2
Evidence: computational
